Iron-sulfur cluster biosynthesis in Acinetobacter parvus DSM 16617 = CIP 108168

Class: Cofactor biosynthesis. Proteins placed by automatic annotation (unreviewed entries).

Member: cysteine desulfurase (EC 2.8.1.7). Genes: iscS (F988_00604, N8QEM6)
  (sulfur carrier)-H + L-cysteine = (sulfur carrier)-SH + L-alanine [RHEA:43892]
